AMP biosynthesis via salvage pathway in Pseudomonas taiwanensis

Class: Purine metabolism. Proteins placed by automatic annotation (unreviewed entries).

Sub-pathway: AMP from ADP
Step 1 of 1: adenylate kinase (EC 2.7.4.3). Genes: adk (ICN73_12045, A0A7L9GMN3)
  AMP + ATP = 2 ADP [RHEA:12973]

Sub-pathway: AMP from adenine
Step 1 of 1: adenine phosphoribosyltransferase (EC 2.4.2.7). Genes: apt (ICN73_24720, A0A7L9GF51)
  AMP + diphosphate = 5-phospho-alpha-D-ribose 1-diphosphate + adenine [RHEA:16609]
